Organism: Mus musculus
Source: Rat Genome Database disease ontology annotations
Evidence codes: ISO sequence orthology

Genes annotated directly (1):
- Kif21a (kinesin family member 21A): ISO from CTD; ISO from OMIM; ISO from ClinVar PMID:14595441; 1 more

Disease: congenital fibrosis of the extraocular muscles 1
A congenital fibrosis of the extraocular muscles that is characterized by bilateral blepharoptosis and ophthalmoplegia with the eyes fixed in an infraducted position about 20 to 30 degrees below the horizontal midline and that has material basis in heterozygous mutation in the KIF21A gene on chromosome 12q12.
Identifier: DOID:0081015
Synonyms: CFEOM1; congenital fibrosis of extraocular muscles 1; CONGENITAL FIBROSIS OF EXTRAOCULAR MUSCLES TYPE 1; FEOM1; KIF21A-RELATED CONDITION; KIF21A-RELATED DISORDERS
Parent terms: is a autosomal dominant disease; is a congenital fibrosis of the extraocular muscles; is a Hereditary Eye Diseases
